O-Antigen nucleotide sugar biosynthesis - Streptococcus gordonii
KEGG pathway sgo00541
Organism: Streptococcus gordonii (Prokaryotes > Bacteria > Bacilli > Streptococcus)
Projected from a reference pathway through KEGG orthologs, so not all of it need apply to this organism.
Class: Metabolism > Glycan biosynthesis and metabolism

## dTDP-L-Rha biosynthesis, Glc-1P => dTDP-L-Rha (module M00793, complete in this genome)
Step 1: D-Glucose 1-phosphate => dTDP-glucose. dTTP + D-Glucose 1-phosphate <=> Diphosphate + dTDP-glucose (R02328, EC 2.7.7.24). Catalysed by glucose-1-phosphate thymidylyltransferase: rfbA-1 (SGO_1009).
Step 2: dTDP-glucose => dTDP-4-oxo-6-deoxy-D-glucose. dTDP-glucose <=> dTDP-4-oxo-6-deoxy-D-glucose + H2O (R06513, EC 4.2.1.46). Catalysed by dTDP-glucose 4,6-dehydratase: rfbB-1 (SGO_1011).
Step 3: dTDP-4-oxo-6-deoxy-D-glucose <=> dTDP-4-dehydro-beta-L-rhamnose (R06514, EC 5.1.3.13). Catalysed by dTDP-4-dehydrorhamnose 3,5-epimerase: rmlC (SGO_1010).
Step 4: dTDP-4-dehydro-beta-L-rhamnose => dTDP-L-rhamnose. dTDP-L-rhamnose + NADP+ <=> dTDP-4-dehydro-beta-L-rhamnose + NADPH + H+ (R02777, EC 1.1.1.133). Catalysed by dTDP-4-dehydrorhamnose reductase: rfbD (SGO_1020).

## Further reactions
* UDP-N-acetyl-alpha-D-glucosamine => UDP-2-acetamido-4-dehydro-2,6-dideoxyglucose. UDP-N-acetyl-alpha-D-glucosamine <=> UDP-2-acetamido-4-dehydro-2,6-dideoxyglucose + H2O (R10266, EC 4.2.1.135). Catalysed by UDP-N-acetylglucosamine 4,6-dehydratase: SGO_2024.
* N-Acetylneuraminate => N-Acetyl-D-mannosamine. N-Acetylneuraminate <=> N-Acetyl-D-mannosamine + Pyruvate (R01811, EC 4.1.3.3). Catalysed by N-acetylneuraminate lyase: SGO_0124.
* D-Glucose 1-phosphate <=> UDP-glucose. UTP + D-Glucose 1-phosphate <=> Diphosphate + UDP-glucose (R00289, EC 2.7.7.9). Catalysed by UTP--glucose-1-phosphate uridylyltransferase: galU (SGO_0163).
* N-Acetyl-alpha-D-glucosamine 1-phosphate => UDP-N-acetyl-alpha-D-glucosamine. UTP + N-Acetyl-alpha-D-glucosamine 1-phosphate <=> Diphosphate + UDP-N-acetyl-alpha-D-glucosamine (R00416, EC 2.7.7.23). Catalysed by bifunctional UDP-N-acetylglucosamine pyrophosphorylase / glucosamine-1-phosphate N-acetyltransferase: glmU (SGO_1469).

## Modules complete in this genome
* dTDP-L-Rha biosynthesis, Glc-1P => dTDP-L-Rha (M00793)
